D-ribose degradation in Trueperella pecoris

Class: Carbohydrate metabolism. Proteins placed by automatic annotation (unreviewed entries).

Member: deoxyribokinase (EC 2.7.1.229). Genes: rbsK (INS88_01530, A0A7M1QWP5)
  2-deoxy-D-ribose + ATP = 2-deoxy-D-ribose 5-phosphate + ADP + H(+) [RHEA:30871]
